A KEGG organism pathway
Organism: Eleginops maclovinus (Patagonian blennie) (Eukaryotes > Animals > Fishes > other Teleostei)
Derived from the reference map by orthology, which does not show that the pathway is active here.

## Reactions
* 1D-myo-Inositol 3-phosphate => myo-Inositol. 1D-myo-Inositol 3-phosphate + H2O <=> myo-Inositol + Orthophosphate (R01187, EC 3.1.3.25). Catalysed by myo-inositol-1(or 4)-monophosphatase: 134865715, 134866557, 134883888, 134883889.
* myo-Inositol + CDP-diacylglycerol => 1-Phosphatidyl-D-myo-inositol. CDP-diacylglycerol + myo-Inositol <=> CMP + 1-Phosphatidyl-D-myo-inositol (R01802, EC 2.7.8.11). Catalysed by CDP-diacylglycerol--inositol 3-phosphatidyltransferase: cdipt (134877889).
* 1-Phosphatidyl-D-myo-inositol => 1,2-Diacyl-sn-glycerol + Inositol 1-phosphate. 1-Phosphatidyl-D-myo-inositol + H2O <=> Inositol 1-phosphate + 1,2-Diacyl-sn-glycerol (R03332, EC 3.1.4.11). Catalysed by phosphatidylinositol phospholipase C, gamma-1: plcg1 (134863657), 134869081; phosphatidylinositol phospholipase C, delta: plcd1a (134858178), plcd4a (134860630), 134865598, plcd4b (134867199), 134870532, 134877975; phosphatidylinositol phospholipase C, beta: 134859199, plcb3 (134875837), 134876796, plcb1l (134877086), plcb2 (134881970); phosphatidylinositol phospholipase C, gamma-2: plcg2 (134876246); phosphatidylinositol phospholipase C, epsilon: plce1 (134870736); phosphatidylinositol phospholipase C, zeta: 134883914.
* Inositol 1-phosphate => myo-Inositol. Inositol 1-phosphate + H2O <=> myo-Inositol + Orthophosphate (R01185, EC 3.1.3.25). Catalysed by myo-inositol-1(or 4)-monophosphatase: 134865715, 134866557, 134883888, 134883889.
* 1,2-Diacyl-sn-glycerol => Phosphatidate. ATP + 1,2-Diacyl-sn-glycerol <=> ADP + Phosphatidate (R02240, EC 2.7.1.107). Catalysed by diacylglycerol kinase (ATP): 134859662, 134861097, dgkb (134862460), dgke (134863988), dgkaa (134866708), dgkg (134867322), dgkh (134867458), si:dkey-172j4.3 (134875955), dgki (134879028), dgkzb (134879357), 134880178, dgkab (134883229).
* Phosphatidate => CDP-diacylglycerol. CTP + Phosphatidate <=> Diphosphate + CDP-diacylglycerol (R01799, EC 2.7.7.41). Catalysed by phosphatidate cytidylyltransferase: cds1 (134873202), cds2 (134873776).
* 1-Phosphatidyl-D-myo-inositol => 1-Phosphatidyl-1D-myo-inositol 4-phosphate. ATP + 1-Phosphatidyl-D-myo-inositol <=> ADP + 1-Phosphatidyl-1D-myo-inositol 4-phosphate (R03361, EC 2.7.1.67). Catalysed by phosphatidylinositol 4-kinase A: pi4kaa (134868568), pi4kab (134874157); phosphatidylinositol 4-kinase type 2: pi4k2a (134864353), pi4k2b (134864616); phosphatidylinositol 4-kinase B: pi4kb (134862716), 134874881.
* 1-Phosphatidyl-1D-myo-inositol 4-phosphate => 1-Phosphatidyl-D-myo-inositol 4,5-bisphosphate. ATP + 1-Phosphatidyl-1D-myo-inositol 4-phosphate <=> ADP + 1-Phosphatidyl-D-myo-inositol 4,5-bisphosphate (R03469, EC 2.7.1.68). Catalysed by 1-phosphatidylinositol-4-phosphate 5-kinase: 134861735, 134865873, pip5k1ba (134868473), pip5k1ca (134869264), pip5k1bb (134873182), 134875414.
* 1-Phosphatidyl-D-myo-inositol 4,5-bisphosphate => D-myo-Inositol 1,4,5-trisphosphate + 1,2-Diacyl-sn-glycerol. 1-Phosphatidyl-D-myo-inositol 4,5-bisphosphate + H2O <=> D-myo-Inositol 1,4,5-trisphosphate + 1,2-Diacyl-sn-glycerol (R03435, EC 3.1.4.11). Catalysed by phosphatidylinositol phospholipase C, gamma-1: plcg1, 134869081; phosphatidylinositol phospholipase C, delta: plcd1a, plcd4a, 134865598, plcd4b, 134870532, 134877975; phosphatidylinositol phospholipase C, beta: 134859199, plcb3, 134876796, plcb1l, plcb2; phosphatidylinositol phospholipase C, gamma-2: plcg2; phosphatidylinositol phospholipase C, epsilon: plce1; phosphatidylinositol phospholipase C, zeta: 134883914.
* D-myo-Inositol 1,4,5-trisphosphate => 1D-myo-Inositol 1,4-bisphosphate. D-myo-Inositol 1,4,5-trisphosphate + H2O <=> 1D-myo-Inositol 1,4-bisphosphate + Orthophosphate (R03394, EC 3.1.3.56). Catalysed by inositol polyphosphate 5-phosphatase INPP5A: inpp5a (134858611), inpp5l (134873876).
* 1D-myo-Inositol 1,4-bisphosphate => myo-Inositol 4-phosphate. 1D-myo-Inositol 1,3,4-trisphosphate + H2O <=> D-myo-Inositol 3,4-bisphosphate + Orthophosphate (R03427, EC 3.1.3.57). Catalysed by inositol polyphosphate 1-phosphatase: inpp1 (134882500).
* myo-Inositol 4-phosphate => myo-Inositol. myo-Inositol 4-phosphate + H2O <=> myo-Inositol + Orthophosphate (R01186, EC 3.1.3.25). Catalysed by myo-inositol-1(or 4)-monophosphatase: 134865715, 134866557, 134883888, 134883889.
* D-myo-Inositol 1,4,5-trisphosphate => 1D-myo-Inositol 1,3,4,5-tetrakisphosphate. ATP + D-myo-Inositol 1,4,5-trisphosphate <=> ADP + 1D-myo-Inositol 1,3,4,5-tetrakisphosphate (R03433, EC 2.7.1.127). Catalysed by 1D-myo-inositol-triphosphate 3-kinase: itpkb (134876826), itpkcb (134880827), itpka (134881301).
* 1D-myo-Inositol 1,3,4,5-tetrakisphosphate => 1D-myo-Inositol 1,3,4-trisphosphate. 1D-myo-Inositol 1,3,4,5-tetrakisphosphate + H2O <=> 1D-myo-Inositol 1,3,4-trisphosphate + Orthophosphate (R03430, EC 3.1.3.56). Catalysed by inositol polyphosphate 5-phosphatase INPP5A: inpp5a, inpp5l.
* 1D-myo-Inositol 1,3,4-trisphosphate => D-myo-Inositol 3,4-bisphosphate. 1D-myo-Inositol 1,4-bisphosphate + H2O <=> myo-Inositol 4-phosphate + Orthophosphate (R03393, EC 3.1.3.57). Catalysed by inositol polyphosphate 1-phosphatase: inpp1.
* 1D-myo-Inositol 1,3,4-trisphosphate => 1D-myo-Inositol 1,3,4,6-tetrakisphosphate. ATP + 1D-myo-Inositol 1,3,4-trisphosphate <=> ADP + 1D-myo-Inositol 1,3,4,6-tetrakisphosphate (R03429, EC 2.7.1.159). Catalysed by inositol-1,3,4-trisphosphate 5/6-kinase / inositol-tetrakisphosphate 1-kinase: 134880236, itpk1b (134881291).
* 1D-myo-Inositol 1,3,4,6-tetrakisphosphate => 1D-myo-Inositol 1,3,4,5,6-pentakisphosphate. ATP + 1D-myo-Inositol 1,3,4,6-tetrakisphosphate <=> ADP + 1D-myo-Inositol 1,3,4,5,6-pentakisphosphate (R03478, EC 2.7.1.140). Catalysed by inositol-polyphosphate multikinase: ipmkb (134870322).
* 1D-myo-Inositol 1,3,4,5,6-pentakisphosphate => Phytic acid. Phytic acid + ADP <=> 1D-myo-Inositol 1,3,4,5,6-pentakisphosphate + ATP (R05202, EC 2.7.1.158). Catalysed by inositol-pentakisphosphate 2-kinase: ippk (134882750).
* Phytic acid => 1-Diphosinositol pentakisphosphate. ATP + Phytic acid <=> ADP + 1-Diphosinositol pentakisphosphate (R05799, EC 2.7.4.24). Catalysed by inositol-hexakisphosphate/diphosphoinositol-pentakisphosphate 1-kinase: ppip5k1a (134862971), ppip5k1b (134876953).
* 1-Diphosinositol pentakisphosphate => 1D-myo-Inositol 1,5-bis(diphosphate) 2,3,4,6-tetrakisphosphate. ATP + 1-Diphosinositol pentakisphosphate <=> ADP + 1D-myo-Inositol 1,5-bis(diphosphate) 2,3,4,6-tetrakisphosphate (R10548, EC 2.7.4.21). Catalysed by inositol-hexakisphosphate 5-kinase: ip6k1 (134882531), ip6k2b (134882615), 134883502.
* Phytic acid => 5-PP-InsP5. ATP + Phytic acid <=> ADP + 5-PP-InsP5 (R09087, EC 2.7.4.21). Catalysed by inositol-hexakisphosphate 5-kinase: ip6k1, ip6k2b, 134883502.
* 5-PP-InsP5 => 1D-myo-Inositol 1,5-bis(diphosphate) 2,3,4,6-tetrakisphosphate. ATP + 5-PP-InsP5 <=> ADP + 1D-myo-Inositol 1,5-bis(diphosphate) 2,3,4,6-tetrakisphosphate (R08964, EC 2.7.4.24). Catalysed by inositol-hexakisphosphate/diphosphoinositol-pentakisphosphate 1-kinase: ppip5k1a, ppip5k1b.
* 1D-myo-Inositol 1,3,4-trisphosphate => D-myo-Inositol 1,3-bisphosphate. 1D-myo-Inositol 1,3,4-trisphosphate + H2O <=> D-myo-Inositol 1,3-bisphosphate + Orthophosphate (R10950, EC 3.1.3.66). Catalysed by inositol polyphosphate-4-phosphatase: 134860947, inpp4b (134864346), inpp4aa (134867792), 134876157.
* D-myo-Inositol 1,3-bisphosphate => Inositol 1-phosphate. D-myo-Inositol 1,3-bisphosphate + H2O <=> Inositol 1-phosphate + Orthophosphate (R03330, EC 3.1.3.64). Catalysed by myotubularin: mtm1 (134875806).
* 1D-myo-Inositol 1,3,4,5-tetrakisphosphate => 1D-myo-Inositol 1,3,4,5,6-pentakisphosphate. ATP + 1D-myo-Inositol 1,3,4,5-tetrakisphosphate <=> ADP + 1D-myo-Inositol 1,3,4,5,6-pentakisphosphate (R10953, EC 2.7.1.151). Catalysed by inositol-polyphosphate multikinase: ipmkb.
* D-myo-Inositol 1,4,5-trisphosphate => 1D-myo-Inositol 1,4,5,6-tetrakisphosphate. ATP + D-myo-Inositol 1,4,5-trisphosphate <=> ADP + 1D-myo-Inositol 1,4,5,6-tetrakisphosphate (R05800, EC 2.7.1.151). Catalysed by inositol-polyphosphate multikinase: ipmkb.
* 1D-myo-Inositol 1,4,5,6-tetrakisphosphate => 1D-myo-Inositol 1,3,4,5,6-pentakisphosphate. ATP + 1D-myo-Inositol 1,4,5,6-tetrakisphosphate <=> ADP + 1D-myo-Inositol 1,3,4,5,6-pentakisphosphate (R05801, EC 2.7.1.151). Catalysed by inositol-polyphosphate multikinase: ipmkb.
* 1-Phosphatidyl-D-myo-inositol 4,5-bisphosphate => 1-Phosphatidyl-1D-myo-inositol 4-phosphate. 1-Phosphatidyl-D-myo-inositol 4,5-bisphosphate + H2O <=> 1-Phosphatidyl-1D-myo-inositol 4-phosphate + Orthophosphate (R04404, EC 3.1.3.36). Catalysed by inositol polyphosphate 5-phosphatase INPP5B/F: ocrl (134859716), inpp5b (134862180); inositol polyphosphate 5-phosphatase INPP5E: inpp5e (134873609); synaptojanin: synj1 (134871992).
* 1-Phosphatidyl-1D-myo-inositol 4-phosphate => 1-Phosphatidyl-1D-myo-inositol 3,4-bisphosphate. ATP + 1-Phosphatidyl-1D-myo-inositol 4-phosphate <=> ADP + 1-Phosphatidyl-1D-myo-inositol 3,4-bisphosphate (R05795, EC 2.7.1.154). Catalysed by phosphatidylinositol-4-phosphate 3-kinase: pik3c2a (134882489), pik3c2g (134882892), pik3c2b (134882929); phosphoinositide-3-kinase regulatory subunit alpha/beta/delta: 134865729, pik3r2 (134865816), pik3r1 (134868191), pik3r3b (134869270), 134869506, 134873278.
* 1-Phosphatidyl-1D-myo-inositol 3,4-bisphosphate => 1-Phosphatidyl-1D-myo-inositol 3-phosphate. D-myo-Inositol 3,4-bisphosphate + H2O <=> 1D-myo-Inositol 3-phosphate + Orthophosphate (R04372, EC 3.1.3.66). Catalysed by inositol polyphosphate-4-phosphatase: 134860947, inpp4b, inpp4aa, 134876157.
* 1-Phosphatidyl-1D-myo-inositol 3-phosphate => 1-Phosphatidyl-D-myo-inositol. 1-Phosphatidyl-1D-myo-inositol 3-phosphate + H2O <=> 1-Phosphatidyl-D-myo-inositol + Orthophosphate (R03363, EC 3.1.3.64, 3.1.3.67). Catalysed by myotubularin: mtm1; phosphatidylinositol-3,4,5-trisphosphate 3-phosphatase and dual-specificity protein phosphatase PTEN: 134858761, ptenb (134870375).
* 1-Phosphatidyl-D-myo-inositol => 1-Phosphatidyl-1D-myo-inositol 3-phosphate. ATP + 1-Phosphatidyl-D-myo-inositol <=> ADP + 1-Phosphatidyl-1D-myo-inositol 3-phosphate (R03362, EC 2.7.1.137, 2.7.1.154). Catalysed by phosphatidylinositol 3-kinase: pik3c3 (134872804); phosphatidylinositol-4-phosphate 3-kinase: pik3c2a, pik3c2g, pik3c2b; phosphoinositide-3-kinase regulatory subunit alpha/beta/delta: 134865729, pik3r2, pik3r1, pik3r3b, 134869506, 134873278.
* 1-Phosphatidyl-1D-myo-inositol 3-phosphate => 1-Phosphatidyl-1D-myo-inositol 3,5-bisphosphate. ATP + 1-Phosphatidyl-1D-myo-inositol 3-phosphate <=> ADP + 1-Phosphatidyl-1D-myo-inositol 3,5-bisphosphate (R05802, EC 2.7.1.150). Catalysed by 1-phosphatidylinositol-3-phosphate 5-kinase: pikfyve (134867049).
* 1-Phosphatidyl-1D-myo-inositol 3,5-bisphosphate => 1-Phosphatidyl-1D-myo-inositol 5-phosphate. 1-Phosphatidyl-1D-myo-inositol 3,5-bisphosphate + H2O <=> 1-Phosphatidyl-1D-myo-inositol 5-phosphate + Orthophosphate (R10928, EC 3.1.3.95). Catalysed by myotubularin: mtm1; myotubularin-related protein 1/2: mtmr2 (134871918), 134875718; myotubularin-related protein 3/4: mtmr4 (134872280), mtmr3 (134873389); myotubularin-related protein 6/7/8: mtmr7a (134860337), 134864251, mtmr6 (134883841); myotubularin-related protein 14: mtmr14 (134882589).
* 1-Phosphatidyl-1D-myo-inositol 5-phosphate => 1-Phosphatidyl-D-myo-inositol 4,5-bisphosphate. ATP + 1-Phosphatidyl-1D-myo-inositol 5-phosphate <=> ADP + 1-Phosphatidyl-D-myo-inositol 4,5-bisphosphate (R05803, EC 2.7.1.149). Catalysed by 1-phosphatidylinositol-5-phosphate 4-kinase: 134864606, pip4k2ca (134865457), 134883297, pip4k2aa (134883982).
* 1-Phosphatidyl-D-myo-inositol 4,5-bisphosphate => Phosphatidylinositol-3,4,5-trisphosphate. ATP + 1-Phosphatidyl-D-myo-inositol 4,5-bisphosphate <=> ADP + Phosphatidylinositol-3,4,5-trisphosphate (R04545, EC 2.7.1.153). Catalysed by phosphatidylinositol-4,5-bisphosphate 3-kinase catalytic subunit alpha/beta/delta: pik3cd (134863333), 134866128, 134869576, pik3cb (134880313); phosphoinositide-3-kinase regulatory subunit alpha/beta/delta: 134865729, pik3r2, pik3r1, pik3r3b, 134869506, 134873278.
* Phosphatidylinositol-3,4,5-trisphosphate => 1-Phosphatidyl-D-myo-inositol 4,5-bisphosphate. Phosphatidylinositol-3,4,5-trisphosphate + H2O <=> 1-Phosphatidyl-D-myo-inositol 4,5-bisphosphate + Orthophosphate (R04513, EC 3.1.3.67). Catalysed by phosphatidylinositol-3,4,5-trisphosphate 3-phosphatase and dual-specificity protein phosphatase PTEN: 134858761, ptenb.
* 1-Phosphatidyl-D-myo-inositol 4,5-bisphosphate => 1-Phosphatidyl-1D-myo-inositol 5-phosphate. 1-Phosphatidyl-D-myo-inositol 4,5-bisphosphate + H2O <=> 1-Phosphatidyl-1D-myo-inositol 5-phosphate + Orthophosphate (R08981, EC 3.1.3.78). Catalysed by phosphatidylinositol-4,5-bisphosphate 4-phosphatase: pip4p1a (134866542), pip4p2 (134874803), 134876210.
* Phosphatidylinositol-3,4,5-trisphosphate => 1-Phosphatidyl-1D-myo-inositol 3,4-bisphosphate. Phosphatidylinositol-3,4,5-trisphosphate + H2O <=> 1-Phosphatidyl-1D-myo-inositol 3,4-bisphosphate + Orthophosphate (R09827, EC 3.1.3.36, 3.1.3.86). Catalysed by inositol polyphosphate 5-phosphatase INPP5B/F: ocrl, inpp5b; phosphatidylinositol-3,4,5-trisphosphate 5-phosphatase 1: inpp5d (134870160); phosphatidylinositol-3,4,5-trisphosphate 5-phosphatase 2: inppl1b (134859947), inppl1a (134880326); inositol polyphosphate 5-phosphatase INPP5E: inpp5e; synaptojanin: synj1.
* 1-Phosphatidyl-1D-myo-inositol 3,4-bisphosphate => 1-Phosphatidyl-1D-myo-inositol 4-phosphate. 1-Phosphatidyl-1D-myo-inositol 3,4-bisphosphate + H2O <=> 1-Phosphatidyl-1D-myo-inositol 4-phosphate + Orthophosphate (R06875, EC 3.1.3.64). Catalysed by myotubularin: mtm1.
* 1-Phosphatidyl-1D-myo-inositol 4-phosphate => 1,2-Diacyl-sn-glycerol + 1D-myo-Inositol 1,4-bisphosphate. 1-Phosphatidyl-1D-myo-inositol 4-phosphate + H2O <=> 1D-myo-Inositol 1,4-bisphosphate + 1,2-Diacyl-sn-glycerol (R10952, EC 3.1.4.11). Catalysed by phosphatidylinositol phospholipase C, gamma-1: plcg1, 134869081; phosphatidylinositol phospholipase C, delta: plcd1a, plcd4a, 134865598, plcd4b, 134870532, 134877975; phosphatidylinositol phospholipase C, beta: 134859199, plcb3, 134876796, plcb1l, plcb2; phosphatidylinositol phospholipase C, gamma-2: plcg2; phosphatidylinositol phospholipase C, epsilon: plce1; phosphatidylinositol phospholipase C, zeta: 134883914.
* 1-Phosphatidyl-1D-myo-inositol 4-phosphate => 1-Phosphatidyl-D-myo-inositol. 1-Phosphatidyl-1D-myo-inositol 4-phosphate + H2O <=> 1-Phosphatidyl-D-myo-inositol + Orthophosphate (R11680, EC 3.1.3.-). Catalysed by phosphatidylinositol 4-phosphatase: sacm1lb (134862016), sacm1la (134874578); phosphatidylinositol 4-phosphatase: inpp5f (134859184).
* 1-Phosphatidyl-D-myo-inositol => 1-Phosphatidyl-1D-myo-inositol 5-phosphate. ATP + 1-Phosphatidyl-D-myo-inositol <=> ADP + 1-Phosphatidyl-1D-myo-inositol 5-phosphate (R10951, EC 2.7.1.150). Catalysed by 1-phosphatidylinositol-3-phosphate 5-kinase: pikfyve.

## Other genes on the map
* calm2a (134858627): calmodulin 2a (phosphorylase kinase, delta) [K02183]
* calml4a (134863316): calmodulin-like protein 4a [K02183]
* calm1b (134876663): calmodulin-1b [K02183]
* calm3a (134879999): calmodulin 3a (phosphorylase kinase, delta) [K02183]
* 134881853: calmodulin-1-like isoform X1 [K02183]
* calml4b (134883161): calmodulin-like protein 4 [K02183]
* prkcaa (134865204): protein kinase C, alpha, a [K02677; EC 2.7.11.13]
* prkcab (134877835): protein kinase C alpha type isoform X1 [K02677; EC 2.7.11.13]
* 134882989: inositol 1,4,5-triphosphate receptor type 1 [K04958]
* 134883603: inositol 1,4,5-triphosphate receptor type 1 [K04958]
* itpr2 (134876492): inositol 1,4,5-trisphosphate receptor type 2 isoform X1 [K04959]
* itpr3 (134865125): inositol 1,4,5-trisphosphate receptor type 3 isoform X1 [K04960]
* bpnt2 (134865532): inositol monophosphatase 3 [K15759; EC 3.1.3.7]
* 134864323: protein kinase C beta type isoform X1 [K19662; EC 2.7.11.13]
* 134877800: LOW QUALITY PROTEIN: protein kinase C beta type-like [K19662; EC 2.7.11.13]
* prkcg (134861768): protein kinase C gamma type [K19663; EC 2.7.11.13]

Name of this pathway: Phosphatidylinositol signaling system - Eleginops maclovinus (Patagonian blennie)
KEGG pathway emac04070
Class: Environmental Information Processing > Signal transduction
